One subsystem of Path2Models BMID000000141169, a genome-scale metabolic model of Geobacter sp. (strain M21): 3 reactions and 4 genes.
The model assigns no subsystems; reactions are grouped by the KEGG pathway of their KEGG reaction, so a group may be only a fragment of its pathway. Arrows are two-way because the pipeline did not curate directions.

- H2O + R-S-Cysteinylglycine <=> S-alkyl-L-cysteine + glycine in the intracellular. R04951 (EC 3.4.11.1, 3.4.11.2, 3.4.11.23, 3.4.13.-), encoded by GM21_0253 or GM21_1516 or GM21_0857. KEGG R04951.
- H2O + L-cysteinylglycine <=> glycine + L-cysteine zwitterion in the intracellular. L-cysteinylglycine dipeptidase (EC 3.4.11.1, 3.4.11.2, 3.4.11.23, 3.4.13.-, 3.4.13.18, 3.4.13.3), encoded by GM21_0253 or GM21_1516 or GM21_0857. KEGG R00899.
- CO(2) + 2-oxoglutarate + NADPH <=> NADP(+) + isocitrate(3-) in the intracellular. Isocitrate:NADP+ oxidoreductase (decarboxylating) (EC 1.1.1.42), encoded by GM21_1324. KEGG R00267.

Genes: GM21_0253, GM21_1516, GM21_0857, GM21_1324

Subsystem: Glutathione metabolism